Organism: Acinonyx jubatus. Proteins placed by automatic annotation (unreviewed entries).

Member: gluconokinase (EC 2.7.1.12). Genes: IDNK (A0A6J1YGT0)
  D-gluconate + ATP = 6-phospho-D-gluconate + ADP + H(+) [RHEA:19433]

Pathway: D-gluconate degradation (carbohydrate acid metabolism) in Acinonyx jubatus.
